L-valine biosynthesis in Oceanibaculum pacificum

Class: Amino-acid biosynthesis. Proteins placed by automatic annotation (unreviewed entries).

Sub-pathway: L-valine from pyruvate
Step 1 of 4: acetolactate synthase (EC 2.2.1.6). Genes: AUP43_07400 (A0A154W6X2), AUP43_07405 (A0A154W744)
  2 pyruvate + H(+) = (2S)-2-acetolactate + CO2 [RHEA:25249]
Step 2 of 4: ketol-acid reductoisomerase (NADP(+)) (EC 1.1.1.86); ketol-acid reductoisomerase [NAD(P)(+)] (EC 1.1.1.383). Genes: ilvC (AUP43_07410, A0A154W6Y8)
  (2R)-2,3-dihydroxy-3-methylbutanoate + NADP(+) = (2S)-2-acetolactate + NADPH + H(+) [RHEA:22068]
  (2R,3R)-2,3-dihydroxy-3-methylpentanoate + NADP(+) = (S)-2-ethyl-2-hydroxy-3-oxobutanoate + NADPH + H(+) [RHEA:13493]
Step 3 of 4: dihydroxy-acid dehydratase (EC 4.2.1.9). Genes: ilvD (AUP43_15830, A0A154WGI7)
  (2R)-2,3-dihydroxy-3-methylbutanoate = 3-methyl-2-oxobutanoate + H2O [RHEA:24809]
  (2R,3R)-2,3-dihydroxy-3-methylpentanoate = (S)-3-methyl-2-oxopentanoate + H2O [RHEA:27694]
